Riboflavin/FAD biosynthesis in Thermosediminibacter oceani DSM 16646

Genome GCF_000144645.1 (Clostridia); 7 of 12 orthologous groups present.

- ribA, GTP cyclohydrolase II (COG0807; EC 3.5.4.25): TOCE_RS08490 (WP_013276451.1, 400 aa)
  GTP + 4 H2O = 2,5-diamino-6-hydroxy-4-(5-phosphoribosylamino)-pyrimidine + formate + 2 phosphate + 3 H(+)
- RibD1, Diaminohydroxyphosphoribosylaminopyrimidine deaminase (COG0117; EC 3.5.4.26): TOCE_RS08500 (WP_013276453.1, 373 aa)
  2,5-diamino-6-hydroxy-4-(5-phosphoribosylamino)-pyrimidine + H2O + H(+) = 5-amino-6-(5-phospho-D-ribosylamino)uracil + NH4(+)
- RibD2, 5-amino-6-(5-phosphoribosylamino)uracil reductase (COG1985; EC 1.1.1.193): TOCE_RS08500 (WP_013276453.1, 373 aa)
  5-amino-6-(5-phospho-D-ribitylamino)uracil + NADP(+) = 5-amino-6-(5-phospho-D-ribosylamino)uracil + NADPH + H(+)
- RibB, 3,4-dihydroxy-2-butanone 4-phosphate synthase (COG0108; EC 4.1.99.12): TOCE_RS08490 (WP_013276451.1, 400 aa)
  D-ribulose 5-phosphate = (2S)-2-hydroxy-3-oxobutyl phosphate + formate + H(+)
- RibE, 6,7-dimethyl-8-ribityllumazine synthase (COG0054; EC 2.5.1.78): TOCE_RS08485 (WP_013276450.1, 159 aa)
  (2S)-2-hydroxy-3-oxobutyl phosphate + 5-amino-6-(D-ribitylamino)uracil = 6,7-dimethyl-8-(1-D-ribityl)lumazine + phosphate + 2 H2O + H(+)
- RibC, Riboflavin synthase (COG0307; EC 2.5.1.9): TOCE_RS08495 (WP_013276452.1, 215 aa)
  2 6,7-dimethyl-8-(1-D-ribityl)lumazine + H(+) = 5-amino-6-(D-ribitylamino)uracil + riboflavin
- RibF1, FAD synthase (COG0196; EC 2.7.7.2): TOCE_RS06155 (WP_013276028.1, 325 aa)
  FMN + ATP + H(+) = FAD + diphosphate
Not found in this genome: gch3 (COG2429), ArfB (COG1402), RibCA (COG1731), RifK (COG1339), RibL (COG0615)
